Organism: Kitasatospora xanthocidica. Proteins placed by automatic annotation (unreviewed entries).

Sub-pathway: acetyl-CoA from acetate
Step 1 of 2: acetate kinase (EC 2.7.2.1). Genes: ackA (DR950_29945, A0A372ZZY1)
  acetate + ATP = acetyl phosphate + ADP [RHEA:11352]
Step 2 of 2: phosphate acetyltransferase (EC 2.3.1.8). Genes: DR950_29950 (A0A373A0Z8)
  acetyl-CoA + phosphate = acetyl phosphate + CoA [RHEA:19521]

Pathway: acetyl-CoA biosynthesis (metabolic intermediate biosynthesis) in Kitasatospora xanthocidica.
